Acetyl-CoA biosynthesis in Spongiactinospora gelatinilytica

Class: Metabolic intermediate biosynthesis. Proteins placed by automatic annotation (unreviewed entries).

Sub-pathway: acetyl-CoA from acetate
Step 1 of 2: acetate kinase (EC 2.7.2.1). Genes: ackA (C1I98_00095, A0A2W2I4S7)
  acetate + ATP = acetyl phosphate + ADP [RHEA:11352]
